L-tryptophan biosynthesis in Acetatifactor muris

Class: Amino-acid biosynthesis. Proteins placed by automatic annotation (unreviewed entries).

Sub-pathway: L-tryptophan from chorismate
Step 5 of 5: tryptophan synthase (EC 4.2.1.20). Genes: trpB_1 (AMURIS_02043, A0A2K4ZFU4), trpB_2 (AMURIS_03449, A0A2K4ZJR4)
  (1S,2R)-1-C-(indol-3-yl)glycerol 3-phosphate + L-serine = D-glyceraldehyde 3-phosphate + L-tryptophan + H2O [RHEA:10532]
